Autodegradation of the E3 ubiquitin ligase COP1

Organism: Mus musculus
Source: Reactome R-MMU-349425

Inferred computationally, by protein orthology, from the curated human pathway; names of forms and residue numbers follow that pathway's proteins.

PMID: 16931761

Part of: Stabilization of p53

Steps in order:

1. Phosphorylation of COP1 at Ser-387 by ATM
Inputs: ATP + Cop1
Outputs: ADP + phospho-Cop1
Location: nucleoplasm
Enzyme or catalyst: phospho-Atm, protein serine/threonine kinase activity (EC 2.7.11.-)
Where:
  phospho-Cop1: with O-phospho-L-serine at 387
  phospho-Atm: with O-phospho-L-serine at 1981, N6-acetyl-L-lysine at 3016
PMID: 16931761
Follows, from another pathway: MRN activates ATM (in Sensing of DNA Double Strand Breaks)
Followed by: step 2, step 3

2. Dissociation of the COP1-p53 complex
Inputs: p-S387-RFWD2:p-S15-TP53
Outputs: phospho-Cop1 + p-S15-TP53 Tetramer
Location: nucleoplasm
Where:
  p-S387-RFWD2:p-S15-TP53 = complex of phospho-Cop1, p-S15-TP53 Tetramer
  p-S15-TP53 Tetramer = complex of 4 p-S15-TP53 (Trp53)
  p-S15-TP53 (Trp53): with O-phospho-L-serine at 15
PMID: 16931761
Followed by: step 3
Leads on, in another pathway, to: CHEK1 phosphorylates TP53 (in G2/M DNA damage checkpoint); CHEK2 phosphorylates TP53 (in Stabilization of p53)

3. Translocation of COP1 from the nucleus to the cytoplasm
Inputs: phospho-Cop1 [nucleoplasm]
Outputs: phospho-Cop1 [cytosol]
PMID: 16931761
Followed by: step 4

4. Autoubiquitination of phospho-COP1(Ser-387 )
Inputs: phospho-Cop1 + 4 ubiquitin
Outputs: ubiquitinated phospho-COP1(ser-387)
Location: cytosol
Enzyme or catalyst: phospho-Cop1, ubiquitin-protein transferase activity (EC 6.3.2.19)
Where:
  ubiquitin = any of Ubiquitin (Uba52), Ubiquitin (Ubb 1), Ubiquitin (Pps27a) (Rps27a), Rps27a(77-152), Ubiquitin (Ubc 1), Ubiquitin (Ubc 2), Ubiquitin (Ubc 3), Ubiquitin related 1 (Ubc r1), Ubiquitin (Ubc 4), Ubiquitin (Ubc 5), Ubiquitin (Ubc 6), Ubiquitin (Ubc 7), Ubiquitin (Ubc 8)
  ubiquitinated phospho-COP1(ser-387) = complex of phospho-Cop1, 4 ubiquitin
PMID: 16931761
Followed by: step 5

5. Proteasome mediated degradation of COP1
Inputs: ubiquitinated phospho-COP1(ser-387)
Outputs: 4 ubiquitin
Location: cytosol
Enzyme or catalyst: 26S proteasome, endopeptidase activity
Where:
  26S proteasome = complex of 19S regulatory particle, 20S core particle
  19S regulatory particle = complex of 19S RP base, 19S RP lid
  19S RP base = complex of Adrm1, PSMC2:PSMC1:PSMD2, Psmd1, Psmc4:Psmc5, PSMC3:PSMC6
  PSMC2:PSMC1:PSMD2 = complex of Psmd2, PSMC2:PSMC1
  PSMC2:PSMC1 = complex of Psmc1, PSMC2
  Psmc4:Psmc5 = complex of Psmc4, Psmc5
  PSMC3:PSMC6 = complex of PSMC3, Psmc6
  19S RP lid = complex of PSMD8, 19S RP lid particle 2
  19S RP lid particle 2 = complex of 19S RP Lid Module 1, 19S RP lid particle 3
  19S RP Lid Module 1 = complex of PSMD7:PSMD12:PSMD13:PSMD14, Psmd11
  PSMD7:PSMD12:PSMD13:PSMD14 = complex of Psmd14, Psmd12, Psmd13, PSMD7
  19S RP lid particle 3 = complex of PSMD3, Ghost homologue of SEM1, Psmd6
  20S core particle = complex of 2 20S CP outer ring, 2 20S CP inner ring
  20S CP outer ring = complex of Psma3, Psma2, Psma1, Psma6, Psma4, Psma5, PSMA7
  20S CP inner ring = complex of PSMB1, Psmb4, PSMB5, Psmb7, PSMB6, Psmb2, Psmb3
PMID: 16931761

Genes (38): Adrm1, Atm, Cop1, Psma1, Psma2, Psma3, Psma4, Psma5, Psma6, Psma7, Psmb1, Psmb2, Psmb3, Psmb4, Psmb5, Psmb6, Psmb7, Psmc1, Psmc2, Psmc3, Psmc4, Psmc5, Psmc6, Psmd1, Psmd11, Psmd12, Psmd13, Psmd14, Psmd2, Psmd3, Psmd6, Psmd7, Psmd8, Rps27a, Trp53, Uba52, Ubb, Ubc